Glutathione metabolism in Lactobacillus fermentum 28 3 CHN
Subsystem of AGORA2 Lactobacillus fermentum 28 3 CHN, a genome-scale metabolic model of Lactobacillus fermentum 28 3 CHN, version 2.01. It holds 3 reactions and 10 genes.
Reactions are grouped by the subsystem they have in other AGORA2 strains.

- L-cysteinylglycine + H2O -> L-cysteine + Glycine in the cytoplasm. Alanyl Aminopeptidase (Cys-Gly) (EC 3.4.11.1, 3.4.11.2, 3.4.11.23, 3.4.13.-, 3.4.13.18), encoded by HMPREF0513_RS04345 or HMPREF0513_RS07945 or WP_003685364.1.
- ATP + L-cysteine + L-glutamate -> ADP + gamma-L-Glutamyl-L-cysteine + H+ + phosphate in the cytoplasm. Gamma-Glutamylcysteine Synthetase (EC 6.3.2.2), encoded by HMPREF0513_RS00010 or WP_004563116.1 or HMPREF0513_RS04800 or WP_003684713.1 or WP_035423752.1 or HMPREF0513_RS04300.
- N1,N8-Bis(glutathionyl)spermidine + Hydroperoxide <-> H2O + ROH + Trypanothione disulfide in the cytoplasm. trypanothione:hydroperoxide oxidoreductase, encoded by ahpC.

Genes: HMPREF0513_RS04345, HMPREF0513_RS07945, WP_003685364.1, HMPREF0513_RS00010, WP_004563116.1, HMPREF0513_RS04800, WP_003684713.1, WP_035423752.1, HMPREF0513_RS04300, ahpC